Haecon_GEMv0.0 (haecon-GEM): Transport reactions (part 10 of 15)
Organism: Haemonchus contortus
3417 reactions and 175 genes.

2247. Transport of 3- (4-Hydroxyphenyl)Pyruvate
   4-hydroxyphenylpyruvate [extracellular] <=> 4-hydroxyphenylpyruvate [cytosol]

2248. MAR06781
   4-hydroxyphenylpyruvate [cytosol] + H+ [cytosol] <=> 4-hydroxyphenylpyruvate [mitochondria] + H+ [mitochondria]

2249. Transport of 3-Methyl-2-Oxobutanoate
   3-methyl-2-oxobutyrate [extracellular] <=> 3-methyl-2-oxobutyrate [cytosol]

2250. MAR03746
   3-methyl-2-oxobutyrate [cytosol] <=> 3-methyl-2-oxobutyrate [mitochondria]

2251. 3-Methyl-2-Oxobutanoate Mitochondrial Transport via Proton Symport
   3-methyl-2-oxobutyrate [cytosol] + H+ [cytosol] => 3-methyl-2-oxobutyrate [mitochondria] + H+ [mitochondria]
   Evidence: PMID 8428987

2252. Transport of 3-Methyl-2-Oxopentanoate
   2-oxo-3-methylvalerate [extracellular] <=> 2-oxo-3-methylvalerate [cytosol]

2253. MAR08093
   2-oxo-3-methylvalerate [cytosol] + H+ [cytosol] => 2-oxo-3-methylvalerate [mitochondria] + H+ [mitochondria]

2254. Transport of 4-Methyl-2-Oxopentanoate
   4-methyl-2-oxopentanoate [extracellular] <=> 4-methyl-2-oxopentanoate [cytosol]

2255. MAR08099
   4-methyl-2-oxopentanoate [cytosol] + H+ [cytosol] => 4-methyl-2-oxopentanoate [mitochondria] + H+ [mitochondria]

2256. Transport of 5-S-Methyl-5-Thioadenosine
   5-methylthioadenosine [extracellular] <=> 5-methylthioadenosine [cytosol]

2257. Transport of 5-Oxoprolinate
   2 Na+ [extracellular] + 5-oxoproline [extracellular] <=> 5-oxoproline [cytosol] + 2 Na+ [cytosol]

2258. Transport of S-Adenosyl-L-Homocysteine
   SAH [extracellular] <=> SAH [cytosol]

2259. Transport of 5-Amino-1- (5-Phospho-D-Ribosyl)Imidazole-4-Carboxamide, EC 1.1.1.44
   AICAR [extracellular] <=> AICAR [cytosol]

2260. Transport of Anthranilate
   anthranilate [extracellular] <=> anthranilate [cytosol]

2261. Transport of N-Carbamoyl-L-Aspartate
   N-carbamoyl-L-aspartate [extracellular] <=> N-carbamoyl-L-aspartate [cytosol]

2262. Transport of Glyceraldehyde
   Na+ [extracellular] + glyceraldehyde [extracellular] <=> glyceraldehyde [cytosol] + Na+ [cytosol]

2263. Transport of Kynurenic Acid
   4-hydroxy-2-quinolinecarboxylic acid [extracellular] <=> 4-hydroxy-2-quinolinecarboxylic acid [cytosol]

2264. Transport of 3-Hydroxyanthranilate
   3-hydroxyanthranilate [extracellular] <=> 3-hydroxyanthranilate [cytosol]

2265. Transport of 2-Phospho-D-Glycerate
   2-phospho-D-glycerate [extracellular] <=> 2-phospho-D-glycerate [cytosol]

2266. Transport of Choline Phosphate
   phosphocholine [extracellular] <=> phosphocholine [cytosol]

2267. MAR08244
   phosphocholine [cytosol] <=> phosphocholine [lysosome]

2268. MAR08243
   phosphocholine [cytosol] <=> phosphocholine [Golgi apparatus]

2269. Choline Phosphate Intracellular Transport
   phosphocholine [cytosol] <=> phosphocholine [nucleus]

2270. Transport of Cystine
   L-cystathionine [extracellular] <=> L-cystathionine [cytosol]

2271. MAR03921
   L-cystathionine [cytosol] <=> L-cystathionine [mitochondria]

2272. Transport of Dimethylglycine
   dimethylglycine [extracellular] <=> dimethylglycine [cytosol]

2273. MAR08438
   dimethylglycine [cytosol] <=> dimethylglycine [mitochondria]

2274. Transport of Fumarate
   fumarate [extracellular] <=> fumarate [cytosol]

2275. MAR03971
   fumarate [cytosol] + Pi [mitochondria] => fumarate [mitochondria] + Pi [cytosol]
   Genes: V3C99_001395

2276. Transport of Glycerophosphocholine
   sn-glycerol-3-PC [extracellular] <=> sn-glycerol-3-PC [cytosol]

2277. Transport of D-Glucuronate
   glucuronate [extracellular] <=> glucuronate [cytosol]

2278. MAR08886
   glucuronate [cytosol] => glucuronate [endoplasmic reticulum]

2279. Transport of Xanthine
   xanthine [extracellular] <=> xanthine [cytosol]

2280. MAR04647
   xanthine [cytosol] <=> xanthine [peroxisome]

2281. Transport of XMP
   xanthosine-5-phosphate [extracellular] <=> xanthosine-5-phosphate [cytosol]

2282. Transport of Xanthosine
   xanthosine [extracellular] <=> xanthosine [cytosol]

2283. Transport of 3-Phospho-D-Glycerate
   3-phospho-D-glycerate [extracellular] <=> 3-phospho-D-glycerate [cytosol]

2284. MAR04367
   3-phospho-D-glycerate [cytosol] <=> 3-phospho-D-glycerate [mitochondria]
   Evidence: PMID 4358819

2285. Transport of UDP-Glucuronate
   UDP-glucuronate [extracellular] <=> UDP-glucuronate [cytosol]

2286. Transport of Glycerophosphoric Acid
   sn-glycerol-3-phosphate [extracellular] <=> sn-glycerol-3-phosphate [cytosol]

2287. MAR08891
   sn-glycerol-3-phosphate [cytosol] => sn-glycerol-3-phosphate [mitochondria]

2288. MAR05414
   sn-glycerol-3-phosphate [cytosol] <=> sn-glycerol-3-phosphate [peroxisome]
   Evidence: PMID 17045662

2289. Formation of Glycerol-3-Phosphate, EC 3.1.1.4
   Glycerol 2-Phosphate <=> sn-glycerol-3-phosphate  (cytosol)
   Evidence: PMID 182119, 3829393

2290. Transport of Nicotinate D-Ribonucleotide
   nicotinate ribonucleotide [extracellular] <=> nicotinate ribonucleotide [cytosol]

2291. MAR04275
   nicotinate ribonucleotide [cytosol] <=> nicotinate ribonucleotide [nucleus]

2292. Transport of Orotidylic Acid
   orotidine-5-phosphate [extracellular] <=> orotidine-5-phosphate [cytosol]

2293. Folate Transport by ABCa11
   ATP [cytosol] + folate [cytosol] + H2O [cytosol] => ADP [cytosol] + folate [extracellular] + H+ [cytosol] + Pi [cytosol]
   Genes: V3C99_006669 or V3C99_017265 or V3C99_019165

2294. Transport of L-Arginosuccinic Acid
   argininosuccinate [cytosol] => argininosuccinate [extracellular]

2295. Transport of Azelaic Acid (C08261, Azelate), Extracellular
   azelaic acid [cytosol] <=> azelaic acid [extracellular]

2296. Secretion of 3-Methyl-Thio-Propionate, EC 3.1.1.3
   3-Methyl-Thio-Propionate [cytosol] => 3-Methyl-Thio-Propionate [extracellular]
   Evidence: PMID 3899101, 3085650, 1770796, 3689352

2297. Transport of Elaidic Carnitine, Sodium Symport, EC 3.1.1.4
   (9E)-octadecenoylcarnitine [cytosol] + Na+ [cytosol] <=> Na+ [extracellular] + (9E)-octadecenoylcarnitine [extracellular]

2298. Transport of Elaidic Carnitine by Diffusion
   (9E)-octadecenoylcarnitine [cytosol] <=> (9E)-octadecenoylcarnitine [extracellular]

2299. Transport of Phenyl Lactate, EC 3.1.1.4
   H+ [cytosol] + Phenyllactate [cytosol] <=> H+ [extracellular] + Phenyllactate [extracellular]

2300. Transport of 21-Hydroxypregnenolone, Active Transport, EC 3.1.1.4
   21-hydroxypregnenolone [cytosol] + ATP [cytosol] + H2O [cytosol] => ADP [cytosol] + H+ [cytosol] + Pi [cytosol] + 21-hydroxypregnenolone [extracellular]

2301. Transport of 21-Hydroxypregnenolone, Diffusion, EC 3.1.1.4
   21-hydroxypregnenolone [cytosol] <=> 21-hydroxypregnenolone [extracellular]

2302. Transport of 3- (4-Hydroxyphenyl)Lactate, EC 3.1.1.4
   4-hydroxyphenyllactate [cytosol] + H+ [cytosol] <=> H+ [extracellular] + 4-hydroxyphenyllactate [extracellular]

2303. Transport of 3- (3-Hydroxy-Phenyl)Propionate Hydroxy Derivative Glucuronide into Urine, EC 3.1.1.4
   3-(3-Hydroxy-Phenyl)Propionate Hydroxy Derivative Glucuronide [cytosol] <=> 3-(3-Hydroxy-Phenyl)Propionate Hydroxy Derivative Glucuronide [extracellular]
   Evidence: PMID 11375750

2304. Transpot of 3-Hydroxypropionate, EC 3.1.1.4
   hydracrylate [cytosol] <=> hydracrylate [extracellular]

2305. Transport of 3-Methoxytyramine, Diffusion, EC 3.1.1.4
   3-methoxytyramine [cytosol] <=> 3-methoxytyramine [extracellular]

2306. Transport of 3-Ureidoisobutyrate, Diffusion, EC 3.1.1.4
   3-ureidoisobutyrate [cytosol] <=> 3-ureidoisobutyrate [extracellular]

2307. Diffusion of 4-Acetamidobutanoate, EC 3.1.1.4
   4-acetamidobutanoate [extracellular] <=> 4-acetamidobutanoate [cytosol]

2308. Transport of 4- (Trimethylammonio)Butanoate, Sodium Symport, EC 3.1.1.4
   gamma-butyrobetaine [cytosol] + Na+ [cytosol] <=> Na+ [extracellular] + gamma-butyrobetaine [extracellular]

2309. Transport of 4- (Trimethylammonio)Butanoate, Proton Symport, EC 3.1.1.4
   gamma-butyrobetaine [cytosol] + H+ [cytosol] <=> H+ [extracellular] + gamma-butyrobetaine [extracellular]

2310. Transport of 5, 6-Dihydrouracil, Sodium Symport, EC 3.1.1.4
   5,6-Dihydrouracil [cytosol] + Na+ [cytosol] <=> Na+ [extracellular] + 5,6-Dihydrouracil [extracellular]

2311. Transport of 5, 6-Dihydrouracil, Diffusion, EC 3.1.1.4
   5,6-Dihydrouracil [cytosol] <=> 5,6-Dihydrouracil [extracellular]

2312. Transport of 5(S)-HPETE, Active Transport, EC 3.1.1.4
   5(S)-HPETE [cytosol] + ATP [cytosol] + H2O [cytosol] => ADP [cytosol] + H+ [cytosol] + Pi [cytosol] + 5(S)-HPETE [extracellular]
   Evidence: PMID 9831619, 5555776, 23104810

2313. Transport of 5(S)-HPETE, Diffusion, EC 3.1.1.4
   5(S)-HPETE [cytosol] <=> 5(S)-HPETE [extracellular]

2314. D-Arabitol Transport via Diffusion, EC 3.1.1.4
   D-Arabitol [extracellular] <=> D-Arabitol [cytosol]

2315. D-Arabitol Transport in via Proton Symporter, EC 3.1.1.4
   H+ [extracellular] + D-Arabitol [extracellular] <=> H+ [cytosol] + D-Arabitol [cytosol]

2316. Transport of N-Acetyl-L-Glutamate, Diffusion, EC 3.1.1.4
   N-acetyl-L-glutamate [cytosol] <=> N-acetyl-L-glutamate [extracellular]

2317. Intra-Cellular Transport of Acetyl-Glycine, EC 3.1.1.4
   Acetyl-Glycine [mitochondria] <=> Acetyl-Glycine [cytosol]
   Evidence: PMID 24816252

2318. Extracellular Transport of Acetyl-Glycine, EC 3.1.1.4
   Acetyl-Glycine [cytosol] <=> Acetyl-Glycine [extracellular]
   Evidence: PMID 24816252

2319. Intracellular Transport of Acetyl-Lysine, EC 3.1.1.4
   Acetyl-L-Lysine [mitochondria] <=> Acetyl-L-Lysine [cytosol]

2320. Transport of Acetyl-Lysine, Extracellular, EC 3.1.1.4
   Acetyl-L-Lysine [cytosol] <=> Acetyl-L-Lysine [extracellular]

2321. Diffusion of N(2)-Acetyl-L-Ornithine, EC 3.1.1.4
   N-acetylornithine [cytosol] <=> N-acetylornithine [extracellular]

2322. Intra-Cellular Transport of Acetyl-Threonine, EC 3.1.1.4
   Acetyl-Threonine [mitochondria] <=> Acetyl-Threonine [cytosol]
   Evidence: PMID 24816252

2323. Extracellular Transport of Acetyl-Threonine, EC 3.1.1.4
   Acetyl-Threonine [cytosol] <=> Acetyl-Threonine [extracellular]
   Evidence: PMID 24816252

2324. Transport of Adipic Acid, Diffusion, EC 3.1.1.4
   Adipic Acid [cytosol] <=> Adipic Acid [extracellular]
   Evidence: PMID 20086080, 16829065, 19801636, 10446294

2325. Secretion of 2-Hydroxyadipic Acid, EC 3.1.1.4
   2-Hydroxyadipic Acid [cytosol] <=> 2-Hydroxyadipic Acid [extracellular]

2326. Transport of Allantoin, EC 3.1.1.4
   allantoin [cytosol] <=> allantoin [extracellular]

2327. Transport of S-Adenosyl-L-Methionine, Paracellular Transport, EC 3.1.1.4
   SAM [cytosol] <=> SAM [extracellular]
   Evidence: PMID 15901349

2328. Secretion of 19-Hydroxyandrost-4-Ene-3, 17-Dione, EC 3.1.2.2
   19-Hydroxyandrost-4-Ene-3,17-Dione [cytosol] <=> 19-Hydroxyandrost-4-Ene-3,17-Dione [extracellular]

2329. Transport of Biliverdin, EC 3.1.2.2
   biliverdin [cytosol] + Na+ [cytosol] <=> Na+ [extracellular] + biliverdin [extracellular]

2330. (S)-2-Aminobutanoate, EC 3.1.2.2
   (S)-2-aminobutanoate [cytosol] <=> (S)-2-aminobutanoate [extracellular]

2331. Transport of N-Acetylmethionine, Extracellular, EC 3.1.4.2
   Na+ [cytosol] + N-acetylmethionine [cytosol] <=> Na+ [extracellular] + N-acetylmethionine [extracellular]
   Genes: V3C99_002695
   Evidence: PMID 15337171, 21554324

2332. Transport of N-Acetylmethionine, Intracellular, EC 3.5.1.17
   N-acetylmethionine [cytosol] <=> N-acetylmethionine [mitochondria]
   Evidence: PMID 15337171, 21554324

2333. Transport of Lithocholate, Intracellular
   lithocholate [endoplasmic reticulum] <=> lithocholate [cytosol]

2334. Transport of Lithocholate, Active Transport, EC 6.3.2.11
   ATP [cytosol] + H2O [cytosol] + lithocholate [cytosol] => ADP [cytosol] + H+ [cytosol] + lithocholate [extracellular] + Pi [cytosol]
   Genes: V3C99_008832
   Evidence: PMID 19498215

2335. Transport of Lithocholate, Sodium Symport
   lithocholate [cytosol] + Na+ [cytosol] <=> lithocholate [extracellular] + Na+ [extracellular]
   Genes: V3C99_000669
   Evidence: PMID 19498215

2336. Transport of Lithocholate, Intracellular
   lithocholate [peroxisome] <=> lithocholate [cytosol]

2337. Transport of Deoxycholate
   3alpha,12alpha-dihydroxy-5beta-cholanate [cytosol] + ATP [cytosol] + H2O [cytosol] => ADP [cytosol] + H+ [cytosol] + Pi [cytosol] + 3alpha,12alpha-dihydroxy-5beta-cholanate [extracellular]
   Genes: V3C99_008832

2338. Transport of 13(S)-HPODE, Active
   13(S)-HPODE [cytosol] + ATP [cytosol] + H2O [cytosol] => ADP [cytosol] + H+ [cytosol] + Pi [cytosol] + 13(S)-HPODE [extracellular]
   Evidence: PMID 9831619, 5555776, 23104810

2339. Transport of 13(S)-HPODE, Diffusion
   13(S)-HPODE [cytosol] <=> 13(S)-HPODE [extracellular]

2340. Transport of 5(S)-HETE, Active Transport
   5(S)-HETE [cytosol] + ATP [cytosol] + H2O [cytosol] => ADP [cytosol] + H+ [cytosol] + Pi [cytosol] + 5(S)-HETE [extracellular]
   Evidence: PMID 9831619, 5555776, 23104810

2341. Transport of 5(S)-HETE, Diffusion
   5(S)-HETE [cytosol] <=> 5(S)-HETE [extracellular]

2342. Transport of Taurodeoxycholate
   ATP [cytosol] + H2O [cytosol] + taurodeoxycholate [cytosol] => ADP [cytosol] + H+ [cytosol] + Pi [cytosol] + taurodeoxycholate [extracellular]
   Genes: V3C99_008832

2343. Transport of Prostaglandin A2, Intracellular
   prostaglandin A2 [mitochondria] <=> prostaglandin A2 [cytosol]

2344. Transport of Prostaglandin A2, Intracellular
   prostaglandin A2 [endoplasmic reticulum] <=> prostaglandin A2 [cytosol]

2345. Transport of Lipoxin A4, Proton Symport
   H+ [cytosol] + lipoxin A4 [cytosol] <=> H+ [extracellular] + lipoxin A4 [extracellular]
   Evidence: PMID 7810593

2346. Transport of Lipoxin B4, Proton Symport
   H+ [cytosol] + lipoxin B4 [cytosol] <=> H+ [extracellular] + lipoxin B4 [extracellular]
   Evidence: PMID 7810593

2347. Transport of Prostaglandin E3, Intracellular
   prostaglandin E3 [nucleus] <=> prostaglandin E3 [cytosol]

2348. Transport of Anandamide, Diffusion
   anandamide [cytosol] <=> anandamide [extracellular]
   Evidence: PMID 15979096, 15930521

2349. Transport of 5, 6-EET, Active Transport
   5,6-EET [cytosol] + ATP [cytosol] + H2O [cytosol] => ADP [cytosol] + H+ [cytosol] + Pi [cytosol] + 5,6-EET [extracellular]
   Evidence: PMID 9831619, 5555776, 23104810

2350. Transport of 5, 6-EET, Diffusion
   5,6-EET [cytosol] <=> 5,6-EET [extracellular]

2351. Transport of 8, 9-EET, Diffusion
   8,9-EET [cytosol] <=> 8,9-EET [extracellular]

2352. Transport of 8, 9-EET, Active Transport
   8,9-EET [cytosol] + ATP [cytosol] + H2O [cytosol] => ADP [cytosol] + H+ [cytosol] + Pi [cytosol] + 8,9-EET [extracellular]
   Evidence: PMID 9831619, 5555776, 23104810

2353. Transport of 9 (10)-Epome, Active Transport
   9(10)-EpOME [cytosol] + ATP [cytosol] + H2O [cytosol] => ADP [cytosol] + H+ [cytosol] + Pi [cytosol] + 9(10)-EpOME [extracellular]
   Evidence: PMID 9831619, 5555776, 23104810

2354. Transport of 9 (10)-Epome, Diffusion
   9(10)-EpOME [cytosol] <=> 9(10)-EpOME [extracellular]

2355. Transport of 12 (13)-Epome, FATP
   12(13)-EpOME [cytosol] + ATP [cytosol] + H2O [cytosol] => ADP [cytosol] + H+ [cytosol] + Pi [cytosol] + 12(13)-EpOME [extracellular]
   Evidence: PMID 9831619, 5555776, 23104810

2356. Transport of 12 (13)-Epome, Diffusion
   12(13)-EpOME [cytosol] <=> 12(13)-EpOME [extracellular]

2357. Transport of 6-Oxo-Prostaglandin F1Alpha, Intracellular
   6-oxo-prostaglandin F1alpha [endoplasmic reticulum] <=> 6-oxo-prostaglandin F1alpha [cytosol]

2358. Transport of 5Beta-Cholestane-3Alpha, 7Alpha, 12Alpha, 24S, 25-Pentol, Active Transport
   ATP [cytosol] + H2O [cytosol] + 5beta-cholestane-3alpha,7alpha,12alpha,24s,25-pentol [cytosol] => ADP [cytosol] + H+ [cytosol] + Pi [cytosol] + 5beta-cholestane-3alpha,7alpha,12alpha,24s,25-pentol [extracellular]
   Genes: V3C99_008832

2359. Active Transport of 8-Dehydrocholesterol
   ATP [cytosol] + H2O [cytosol] + 8-Dehydrocholesterol [cytosol] => ADP [cytosol] + H+ [cytosol] + Pi [cytosol] + 8-Dehydrocholesterol [extracellular]

2360. Transport of 8-Dehydrocholesterol, Diffusion
   8-Dehydrocholesterol [cytosol] <=> 8-Dehydrocholesterol [extracellular]

2361. Transport of Acetyl-Alanine
   N-acetyl-L-alanine [cytosol] <=> N-acetyl-L-alanine [extracellular]

2362. Transport of N-Acetyl-L-Asparagine
   N-acetyl-L-asparagine [cytosol] <=> N-acetyl-L-asparagine [extracellular]

2363. Transport for Beta-Hydroxy-Beta-Methylbutyrate
   beta-hydroxy-beta-methylbutyrate [cytosol] <=> beta-hydroxy-beta-methylbutyrate [extracellular]

2364. Transport of 6-Trans-Leukotriene B4, Active Transport
   6-trans-LTB4 [cytosol] + ATP [cytosol] + H2O [cytosol] => ADP [cytosol] + H+ [cytosol] + Pi [cytosol] + 6-trans-LTB4 [extracellular]
   Evidence: PMID 7966417

2365. Transport of Cis, Cis-11, 14-Eicosadienoyl Coenzyme A, Active Transport
   ATP [cytosol] + H2O [cytosol] + Cis,Cis-11,14-Eicosadienoic Acid [cytosol] => ADP [cytosol] + H+ [cytosol] + Pi [cytosol] + Cis,Cis-11,14-Eicosadienoic Acid [extracellular]
   Evidence: PMID 24653705, 9831619, 5555776, 23104810

2366. Transport of Cis, Cis-11, 14-Eicosadienoyl Coenzyme A, Diffusion
   Cis,Cis-11,14-Eicosadienoic Acid [cytosol] <=> Cis,Cis-11,14-Eicosadienoic Acid [extracellular]

2367. Transport of Androsterone Sulfate
   androsterone sulfate [cytosol] <=> androsterone sulfate [extracellular]
   Evidence: PMID 20649839, 16317684

2368. Transport of 5, 12, 20-Trihete, Active Transport
   5,12,20-TriHETE [cytosol] + ATP [cytosol] + H2O [cytosol] => ADP [cytosol] + H+ [cytosol] + Pi [cytosol] + 5,12,20-TriHETE [extracellular]
   Evidence: PMID 7966417

2369. Transport of Leukotriene B5, Active Transport
   ATP [cytosol] + H2O [cytosol] + leukotriene B5 [cytosol] => ADP [cytosol] + H+ [cytosol] + Pi [cytosol] + leukotriene B5 [extracellular]
   Evidence: PMID 7966417

2370. Intracellular Transport of Cortisone
   cortisone [endoplasmic reticulum] <=> cortisone [cytosol]
   Evidence: PMID 20649839, 16317684

2371. Extracellular Transport of Cortisone
   cortisone [cytosol] <=> cortisone [extracellular]
   Evidence: PMID 20649839, 16317684

2372. Transport of Dodecanedioic Acid by FATP
   ATP [cytosol] + H2O [cytosol] + Dodecanedioic Acid [cytosol] => ADP [cytosol] + H+ [cytosol] + Pi [cytosol] + Dodecanedioic Acid [extracellular]
   Evidence: PMID 24653705, 9831619, 5555776, 23104810

2373. Transport of Dodecanedioic Acid by Diffusion
   Dodecanedioic Acid [cytosol] <=> Dodecanedioic Acid [extracellular]

2374. Transport of N-Formimidoyl-L-Glutamate
   N-formimino-L-glutamate [cytosol] <=> N-formimino-L-glutamate [extracellular]

2375. Transport of Galactitol
   galactitol [cytosol] <=> galactitol [extracellular]

2376. Transport of Glycerol-2-Phosphate
   2 H+ [cytosol] + Glycerol 2-Phosphate [cytosol] <=> 2 H+ [extracellular] + Glycerol 2-Phosphate [extracellular]

2377. Transport of O-Propanoylcarnitine, Sodium Symport
   O-propanoylcarnitine [cytosol] <=> O-propanoylcarnitine [extracellular]

2378. Transport of Hexadecanediocacid by FATP
   ATP [cytosol] + H2O [cytosol] + Hexadecanediocacid [cytosol] => ADP [cytosol] + H+ [cytosol] + Pi [cytosol] + Hexadecanediocacid [extracellular]
   Evidence: PMID 24653705, 9831619, 5555776, 23104810

2379. Transport of Hexadecanediocacid by Diffusion
   Hexadecanediocacid [cytosol] <=> Hexadecanediocacid [extracellular]
   Evidence: PMID 10331655, 11478366

2380. Transport of Homogentisate
   homogentisate [cytosol] <=> homogentisate [extracellular]

2381. Transport of Homocitrulline
   Homocitrulline [cytosol] <=> Homocitrulline [extracellular]

2382. 3- (3-Hydroxyphenyl)Propionate Transport via Proton Symport, Reversible into Caco 2 Cells
   H+ [extracellular] + 3-(3-Hydroxy-Phenyl)Propionate [extracellular] <=> H+ [cytosol] + 3-(3-Hydroxy-Phenyl)Propionate [cytosol]
   Evidence: PMID 15479001, 12663291, 12739169

2383. 3-Hydroxyphenylpropionic Acid Uptake
   3-Hydroxyphenylpropionic Acid (3-Hppa) [extracellular] <=> 3-(3-Hydroxy-Phenyl)Propionate [cytosol]
   Evidence: PMID 12904817, 12663291

2384. Transport of Hexanoate, Peroxisome
   hexanoyl-CoA [peroxisome] <=> hexanoyl-CoA [cytosol]

2385. MAR00169
   hexanoyl-CoA [cytosol] <=> hexanoyl-CoA [mitochondria]
   Genes: V3C99_005162 or V3C99_017680

2386. Transport of Hexanoate, Cytosol
   hexanoyl-CoA [cytosol] <=> hexanoyl-CoA [extracellular]

2387. Transport of W-Carboxy Leukotriene B4, Active Transport
   20-COOH-LTB4 [cytosol] + ATP [cytosol] + H2O [cytosol] => ADP [cytosol] + H+ [cytosol] + Pi [cytosol] + 20-COOH-LTB4 [extracellular]
   Evidence: PMID 7966417

2388. Transport of W-Hydroxyl Leukotriene B4, Intracellular Transport
   20-OH-LTB4 [endoplasmic reticulum] + ATP [endoplasmic reticulum] + H2O [endoplasmic reticulum] => 20-OH-LTB4 [cytosol] + ADP [endoplasmic reticulum] + H+ [endoplasmic reticulum] + Pi [endoplasmic reticulum]
   Evidence: PMID 7966417

2389. Transport of W-Hydroxyl Leukotriene B4, Active Transport
   20-OH-LTB4 [cytosol] + ATP [cytosol] + H2O [cytosol] => ADP [cytosol] + H+ [cytosol] + Pi [cytosol] + 20-OH-LTB4 [extracellular]
   Evidence: PMID 7966417

2390. Transport of L-Pipecolic Acid by Sodium Symport, Extracellular
   Na+ [cytosol] + L-pipecolate [cytosol] <=> Na+ [extracellular] + L-pipecolate [extracellular]
   Evidence: PMID 7464982

2391. Transport of L-Pipecolic Acid by Sodium Symport, Intracellular
   Na+ [cytosol] + L-pipecolate [cytosol] <=> L-pipecolate [peroxisome] + Na+ [peroxisome]
   Evidence: PMID 7464982

2392. Transport of Lathosterol, Energy Dependant
   ATP [cytosol] + H2O [cytosol] + lathosterol [cytosol] => ADP [cytosol] + H+ [cytosol] + Pi [cytosol] + lathosterol [extracellular]

2393. Transport of Lathosterol, Diffusion
   lathosterol [cytosol] <=> lathosterol [extracellular]

2394. Transport of (R)-Mevalonate
   (R)-mevalonate [cytosol] <=> (R)-mevalonate [extracellular]
   Evidence: PMID 3643925

2395. Transport of Myo-Inositol 1-Phosphate, Proton Symport
   H+ [extracellular] + inositol-1-phosphate [extracellular] <=> H+ [cytosol] + inositol-1-phosphate [cytosol]
   Evidence: PMID 8145081

2396. MAR08842
   inositol-1-phosphate [cytosol] <=> inositol-1-phosphate [nucleus]

2397. Transport of N- (Omega)-Hydroxyarginine, Diffusion
   N-(omega)-hydroxyarginine [cytosol] <=> N-(omega)-hydroxyarginine [extracellular]

2398. Transport of Phenylacetate by Diffusion
   phenylacetate [cytosol] <=> phenylacetate [extracellular]

2399. Transport of Erythro-5-Hydroxy-L-Lysinium, Diffusion
   L-hydroxylysine [cytosol] <=> L-hydroxylysine [extracellular]

2400. Transport of O-Phospho-L-Serine, Diffusion
   3-phosphoserine [cytosol] <=> 3-phosphoserine [extracellular]

2401. Transport of L-Saccharopinate, Intracellular
   saccharopine [cytosol] <=> saccharopine [mitochondria]

2402. Transport of L-Saccharopinate, Extracellular
   saccharopine [cytosol] <=> saccharopine [extracellular]

2403. Transport of Sebacic Acid by Diffusion
   Sebacicacid [cytosol] <=> Sebacicacid [extracellular]
   Evidence: PMID 20086080, 16829065, 19801636, 10446294

2404. Transport of Suberic Acid by Diffusion
   Suberic Acid [cytosol] <=> Suberic Acid [extracellular]
   Evidence: PMID 20086080, 16829065, 19801636, 10446294

2405. Transport of Cis-5, 8-Tetradecadienoic Acid, Active Transport
   ATP [cytosol] + H2O [cytosol] + Cia-5,8, Tetradecadienoic Acid [cytosol] => ADP [cytosol] + H+ [cytosol] + Pi [cytosol] + Cia-5,8, Tetradecadienoic Acid [extracellular]
   Evidence: PMID 24653705, 9831619, 5555776, 23104810

2406. Transport of Cis-5, 8-Tetradecadienoic Acid, Diffusion
   Cia-5,8, Tetradecadienoic Acid [cytosol] <=> Cia-5,8, Tetradecadienoic Acid [extracellular]

2407. Transport of L-Threonate by Active Transport
   ATP [cytosol] + H2O [cytosol] + threonate [cytosol] => ADP [cytosol] + H+ [cytosol] + Pi [cytosol] + threonate [extracellular]
   Evidence: PMID 10420182

2408. Transport of Thromboxane B2
   ATP [cytosol] + H2O [cytosol] + thromboxane B2 [cytosol] => ADP [cytosol] + H+ [cytosol] + Pi [cytosol] + thromboxane B2 [extracellular]
   Evidence: PMID 15070098

2409. Transport of Urocanate
   urocanate [cytosol] <=> urocanate [extracellular]

2410. Transport of W-Hydroxyl Arachidonic Acid, Intracellular
   10-HETE [endoplasmic reticulum] + ATP [endoplasmic reticulum] + H2O [endoplasmic reticulum] => 10-HETE [cytosol] + ADP [endoplasmic reticulum] + H+ [endoplasmic reticulum] + Pi [endoplasmic reticulum]
   Evidence: PMID 24653705, 9831619, 5555776, 23104810

2411. Transport of W-Hydroxyl Arachidonic Acid, Active Transport
   10-HETE [cytosol] + ATP [cytosol] + H2O [cytosol] => ADP [cytosol] + H+ [cytosol] + Pi [cytosol] + 10-HETE [extracellular]
   Evidence: PMID 24653705, 9831619, 5555776, 23104810

2412. Transport of Acetyl Isoleucine, Intracellular
   Acetyl Isoleucine (Chemspider Id: 9964364) [mitochondria] <=> Acetyl Isoleucine (Chemspider Id: 9964364) [cytosol]

2413. Transport of Acetyl Isoleucine, Extracellular
   Acetyl Isoleucine (Chemspider Id: 9964364) [cytosol] <=> Acetyl Isoleucine (Chemspider Id: 9964364) [extracellular]

2414. Transport of Acetyl Leucine, Intracellular
   N-Acetylleucine [mitochondria] <=> N-Acetylleucine [cytosol]

2415. Transport of Acetyl Leucine, Extracellular
   N-Acetylleucine [cytosol] <=> N-Acetylleucine [extracellular]

2416. Transport of Acetyl Homoserine, Intracellular
   Acetylhomoserine [mitochondria] <=> Acetylhomoserine [cytosol]

2417. Transport of Acetyl Homoserine, Extracellular
   Acetylhomoserine [cytosol] <=> Acetylhomoserine [extracellular]

2418. Transport of Phenylacetylglycine, Extracellular
   Phenylacetylglycine_phacgly [cytosol] <=> Phenylacetylglycine_phacgly [extracellular]

2419. Transport of Estriol
   ATP [cytosol] + estriol [cytosol] + H2O [cytosol] => ADP [cytosol] + estriol [extracellular] + H+ [cytosol] + Pi [cytosol]
   Evidence: PMID 19489700

2420. Intracellular Transport of Lysophosphatidic Acid
   Lysophosphatidic Acid [peroxisome] <=> Lysophosphatidic Acid [cytosol]

2421. Indole Uptake into the Liver
   Indole [extracellular] => Indole [cytosol]
   Evidence: PMID 21343587

2422. P-Cresol Uptake into the Liver
   P-Cresol [extracellular] => P-Cresol [cytosol]
   Evidence: PMID 21343587

2423. Secretion of P-Cresol Sulfate
   P-Cresol Sulfate [cytosol] <=> P-Cresol Sulfate [extracellular]
   Evidence: PMID 21343587

2424. 3-Hydroxycinnamic Acid Uptake
   3-Hydroxycinnamic Acid [extracellular] <=> 3-Hydroxycinnamic Acid [cytosol]
   Evidence: PMID 12904817, 12663291

2425. Transport of Trehalose, Reversible
   trehalose [extracellular] <=> trehalose [cytosol]
   Evidence: PMID 12065209

2426. Transport of 16Alpha-Hydroxyestrone
   16alpha-hydroxyestrone [cytosol] <=> 16alpha-hydroxyestrone [extracellular]
   Evidence: PMID 24870542

2427. Transport of Retinal
   retinal [cytosol] <=> retinal [extracellular]
   Evidence: PMID 24870542

2428. Transport of Maltotetraose, Reversible
   maltotetraose [extracellular] <=> maltotetraose [cytosol]
   Evidence: PMID 24870542

2429. Transport of 6,7-Dihydrobiopterin
   dihydrobiopterin [cytosol] <=> dihydrobiopterin [extracellular]
   Evidence: PMID 24870542

2430. Transport of AlaArgCys, Extracellular
   H+ [extracellular] + Alanyl-Arginyl-Cysteine [extracellular] <=> H+ [cytosol] + Alanyl-Arginyl-Cysteine [cytosol]
   Genes: V3C99_005060

2431. Transport of AlaArgGly, Extracellular
   H+ [extracellular] + Alanyl-Arginyl-Glycine [extracellular] <=> H+ [cytosol] + Alanyl-Arginyl-Glycine [cytosol]
   Genes: V3C99_005060

2432. Transport of AlaAsnLeu, Extracellular
   H+ [extracellular] + Alanyl-Asparaginyl-Leucine [extracellular] <=> H+ [cytosol] + Alanyl-Asparaginyl-Leucine [cytosol]
   Genes: V3C99_005060

2433. Transport of AlaGlyLys, Extracellular
   H+ [extracellular] + Alanyl-Glycyl-Lysine [extracellular] <=> H+ [cytosol] + Alanyl-Glycyl-Lysine [cytosol]
   Genes: V3C99_005060

2434. Transport of AlaHisAla, Extracellular
   H+ [extracellular] + Alanyl-Histidyl-Alanine [extracellular] <=> H+ [cytosol] + Alanyl-Histidyl-Alanine [cytosol]
   Genes: V3C99_005060

2435. Transport of AlaLysThr, Extracellular
   H+ [extracellular] + Alanyl-Lysine-Threonine [extracellular] <=> H+ [cytosol] + Alanyl-Lysine-Threonine [cytosol]
   Genes: V3C99_005060

2436. Transport of ArgAlaAla, Extracellular
   H+ [extracellular] + Arginyl-Alanyl-Alanine [extracellular] <=> H+ [cytosol] + Arginyl-Alanyl-Alanine [cytosol]
   Genes: V3C99_005060

2437. Transport of ArgAlaPhe, Extracellular
   H+ [extracellular] + Arginyl-Alanine-Phenylalanine [extracellular] <=> H+ [cytosol] + Arginyl-Alanine-Phenylalanine [cytosol]
   Genes: V3C99_005060

2438. Transport of ArgAlaThr, Extracellular
   H+ [extracellular] + Arginyl-Alanyl-Threonine [extracellular] <=> H+ [cytosol] + Arginyl-Alanyl-Threonine [cytosol]
   Genes: V3C99_005060

2439. Transport of ArgArg, Extracellular
   H+ [extracellular] + Arginyl-Arginine [extracellular] <=> H+ [cytosol] + Arginyl-Arginine [cytosol]
   Genes: V3C99_005060

2440. Transport of ArgArgLys, Extracellular
   H+ [extracellular] + Arginyl-Arginyl-Lysine [extracellular] <=> H+ [cytosol] + Arginyl-Arginyl-Lysine [cytosol]
   Genes: V3C99_005060

2441. Transport of ArgArgMet, Extracellular
   H+ [extracellular] + Arginyl-Arginyl-Metheonine [extracellular] <=> H+ [cytosol] + Arginyl-Arginyl-Metheonine [cytosol]
   Genes: V3C99_005060

2442. Transport of ArgCysGly, Extracellular
   H+ [extracellular] + Arginyl-Cystinyl-Glycine [extracellular] <=> H+ [cytosol] + Arginyl-Cystinyl-Glycine [cytosol]
   Genes: V3C99_005060

2443. Transport of ArgCysSer, Extracellular
   H+ [extracellular] + Arginyl-Cystinyl-Serine [extracellular] <=> H+ [cytosol] + Arginyl-Cystinyl-Serine [cytosol]
   Genes: V3C99_005060

2444. Transport of ArgGluGlu, Extracellular
   H+ [extracellular] + Arginyl-Glutamyl-Glutamate [extracellular] <=> H+ [cytosol] + Arginyl-Glutamyl-Glutamate [cytosol]
   Genes: V3C99_005060

2445. Transport of ArgGluPro, Extracellular
   H+ [extracellular] + Arginyl-Glutamyl-Proline [extracellular] <=> H+ [cytosol] + Arginyl-Glutamyl-Proline [cytosol]
   Genes: V3C99_005060

2446. Transport of ArgGlyGly, Extracellular
   H+ [extracellular] + Arginyl-Glycyl-Glycine [extracellular] <=> H+ [cytosol] + Arginyl-Glycyl-Glycine [cytosol]
   Genes: V3C99_005060

2447. Transport of ArgHisThr, Extracellular
   H+ [extracellular] + Arginyl-Histidyl-Threonine [extracellular] <=> H+ [cytosol] + Arginyl-Histidyl-Threonine [cytosol]
   Genes: V3C99_005060

2448. Transport of ArgLeuPhe, Extracellular
   H+ [extracellular] + Arginyl-Leucyl-Phenylalanine [extracellular] <=> H+ [cytosol] + Arginyl-Leucyl-Phenylalanine [cytosol]
   Genes: V3C99_005060

2449. Transport of ArgLysAsp, Extracellular
   H+ [extracellular] + Arginyl-Lysyl-Aspartate [extracellular] <=> H+ [cytosol] + Arginyl-Lysyl-Aspartate [cytosol]
   Genes: V3C99_005060

2450. Transport of ArgPheArg, Extracellular
   H+ [extracellular] + Arginyl-Phenylalanine-Arginine [extracellular] <=> H+ [cytosol] + Arginyl-Phenylalanine-Arginine [cytosol]
   Genes: V3C99_005060

2451. Transport of ArgProMet, Extracellular
   H+ [extracellular] + Arginyl-Prolyl-Methionine [extracellular] <=> H+ [cytosol] + Arginyl-Prolyl-Methionine [cytosol]
   Genes: V3C99_005060

2452. Transport of ArgProThr, Extracellular
   H+ [extracellular] + Arginyl-Prolyl-Threonine [extracellular] <=> H+ [cytosol] + Arginyl-Prolyl-Threonine [cytosol]
   Genes: V3C99_005060

2453. Transport of ArgSerSer, Extracellular
   H+ [extracellular] + Arginyl-Seryl-Serine [extracellular] <=> H+ [cytosol] + Arginyl-Seryl-Serine [cytosol]
   Genes: V3C99_005060

2454. Transport of ArgTyrVal, Extracellular
   H+ [extracellular] + Arginyl-Tyrosyl-Valine [extracellular] <=> H+ [cytosol] + Arginyl-Tyrosyl-Valine [cytosol]
   Genes: V3C99_005060

2455. Transport of ArgValCys, Extracellular
   H+ [extracellular] + Arginyl-Valyl-Cysteine [extracellular] <=> H+ [cytosol] + Arginyl-Valyl-Cysteine [cytosol]
   Genes: V3C99_005060

2456. Transport of ArgValTrp, Extracellular
   H+ [extracellular] + Arginyl-Valyl-Tryptophan [extracellular] <=> H+ [cytosol] + Arginyl-Valyl-Tryptophan [cytosol]
   Genes: V3C99_005060

2457. Transport of AsnAsnArg, Extracellular
   H+ [extracellular] + Asparaginyl-Asparaginyl-Arginine [extracellular] <=> H+ [cytosol] + Asparaginyl-Asparaginyl-Arginine [cytosol]
   Genes: V3C99_005060

2458. Transport of AsnCysCys, Extracellular
   H+ [extracellular] + Asparaginyl-Cysteinyl-Cysteine [extracellular] <=> H+ [cytosol] + Asparaginyl-Cysteinyl-Cysteine [cytosol]
   Genes: V3C99_005060

2459. Transport of AsnMetPro, Extracellular
   H+ [extracellular] + Asparaginyl-Methionyl-Proline [extracellular] <=> H+ [cytosol] + Asparaginyl-Methionyl-Proline [cytosol]
   Genes: V3C99_005060

2460. Transport of AsnPheAsp, Extracellular
   H+ [extracellular] + Asparaginyl-Phenylalanyl-Aspartate [extracellular] <=> H+ [cytosol] + Asparaginyl-Phenylalanyl-Aspartate [cytosol]
   Genes: V3C99_005060

2461. Transport of AsnPheCys, Extracellular
   H+ [extracellular] + Asparaginyl-Phenylalanyl-Cysteine [extracellular] <=> H+ [cytosol] + Asparaginyl-Phenylalanyl-Cysteine [cytosol]
   Genes: V3C99_005060

2462. Transport of AsnTyrGly, Extracellular
   H+ [extracellular] + Asparaginyl-Tyrosyl-Glycine [extracellular] <=> H+ [cytosol] + Asparaginyl-Tyrosyl-Glycine [cytosol]
   Genes: V3C99_005060

2463. Transport of AsnTyrPhe, Extracellular
   H+ [extracellular] + Asparaginyl-Tyrosyl-Phenylalanine [extracellular] <=> H+ [cytosol] + Asparaginyl-Tyrosyl-Phenylalanine [cytosol]
   Genes: V3C99_005060

2464. Transport of AsnTyrThr, Extracellular
   H+ [extracellular] + Asparaginyl-Tyrosyl-Threonine [extracellular] <=> H+ [cytosol] + Asparaginyl-Tyrosyl-Threonine [cytosol]
   Genes: V3C99_005060

2465. Transport of AspAlaArg, Extracellular
   H+ [extracellular] + Asparaginyl-Alanyl-Arginine [extracellular] <=> H+ [cytosol] + Asparaginyl-Alanyl-Arginine [cytosol]
   Genes: V3C99_005060

2466. Transport of AspAsnGlu, Extracellular
   H+ [extracellular] + Aspartyl-Asparaginyl-Glutamate [extracellular] <=> H+ [cytosol] + Aspartyl-Asparaginyl-Glutamate [cytosol]
   Genes: V3C99_005060

2467. Transport of AspGlu, Extracellular
   H+ [extracellular] + Aspartyl-Glutamate [extracellular] <=> H+ [cytosol] + Aspartyl-Glutamate [cytosol]
   Genes: V3C99_005060

2468. Transport of AspGluPro, Extracellular
   H+ [extracellular] + Aspartyl-Glutamyl-Proline [extracellular] <=> H+ [cytosol] + Aspartyl-Glutamyl-Proline [cytosol]
   Genes: V3C99_005060

2469. Transport of AspGluTrp, Extracellular
   H+ [extracellular] + Aspartyl-Glutamyl-Tryptophan [extracellular] <=> H+ [cytosol] + Aspartyl-Glutamyl-Tryptophan [cytosol]
   Genes: V3C99_005060

2470. Transport of AspHisCys, Extracellular
   H+ [extracellular] + Aspartyl-Histidyl-Cysteine [extracellular] <=> H+ [cytosol] + Aspartyl-Histidyl-Cysteine [cytosol]
   Genes: V3C99_005060

2471. Transport of AspHisPro, Extracellular
   H+ [extracellular] + Aspartyl-Histidyl-Proline [extracellular] <=> H+ [cytosol] + Aspartyl-Histidyl-Proline [cytosol]
   Genes: V3C99_005060

2472. Transport of AspLysGlu, Extracellular
   H+ [extracellular] + Aspartyl-Lysyl-Glutamate [extracellular] <=> H+ [cytosol] + Aspartyl-Lysyl-Glutamate [cytosol]
   Genes: V3C99_005060

2473. Transport of AspLysHis, Extracellular
   H+ [extracellular] + Aspartyl-Lysyl-Histidine [extracellular] <=> H+ [cytosol] + Aspartyl-Lysyl-Histidine [cytosol]
   Genes: V3C99_005060

2474. Transport of AspMetAsp, Extracellular
   H+ [extracellular] + Aspartyl-Methionyl-Aspartate [extracellular] <=> H+ [cytosol] + Aspartyl-Methionyl-Aspartate [cytosol]
   Genes: V3C99_005060

2475. Transport of AspProLys, Extracellular
   H+ [extracellular] + Aspartyl-Prolyl-Lysine [extracellular] <=> H+ [cytosol] + Aspartyl-Prolyl-Lysine [cytosol]
   Genes: V3C99_005060

2476. Transport of AspValAsn, Extracellular
   H+ [extracellular] + Aspartyl-Valyl-Asparagine [extracellular] <=> H+ [cytosol] + Aspartyl-Valyl-Asparagine [cytosol]
   Genes: V3C99_005060

2477. Transport of CysAsnMet, Extracellular
   H+ [extracellular] + Cystyl-Asparaginyl-Methionine [extracellular] <=> H+ [cytosol] + Cystyl-Asparaginyl-Methionine [cytosol]
   Genes: V3C99_005060

2478. Transport of CysAspPhe, Extracellular
   H+ [extracellular] + Cystyl-Aspartyl-Phenylalanine [extracellular] <=> H+ [cytosol] + Cystyl-Aspartyl-Phenylalanine [cytosol]
   Genes: V3C99_005060

2479. Transport of CysCys, Extracellular
   H+ [extracellular] + Cystyl-Cysteine [extracellular] <=> H+ [cytosol] + Cystyl-Cysteine [cytosol]
   Genes: V3C99_005060

2480. Transport of CysGlnMet, Extracellular
   H+ [extracellular] + Cystyl-Glutaminyl-Methionine [extracellular] <=> H+ [cytosol] + Cystyl-Glutaminyl-Methionine [cytosol]
   Genes: V3C99_005060

2481. Transport of CysGluHis, Extracellular
   H+ [extracellular] + Cystyl-Glutamyl-Histidine [extracellular] <=> H+ [cytosol] + Cystyl-Glutamyl-Histidine [cytosol]
   Genes: V3C99_005060

2482. Transport of CysGluTrp, Extracellular
   H+ [extracellular] + Cystyl-Glutamyl-Tryptophan [extracellular] <=> H+ [cytosol] + Cystyl-Glutamyl-Tryptophan [cytosol]
   Genes: V3C99_005060